Organism: Vitis vinifera. PlantSEED functional roles with their genes and reactions; genes were assigned by protein similarity to curated Arabidopsis enzymes.

Carbamoyl-phosphate synthase large chain (EC 6.3.5.5)
  genes: GSVIVT01025125001
  H2O + 2 ATP + L-Glutamine + H2CO3 <=> 2 ADP + Phosphate + L-Glutamate + 2 H+ + Carbamoylphosphate
Carbamoyl-phosphate synthase small chain (EC 6.3.5.5)
  genes: GSVIVT01026584001
  H2O + 2 ATP + L-Glutamine + H2CO3 <=> 2 ADP + Phosphate + L-Glutamate + 2 H+ + Carbamoylphosphate
N-acetylglutamate synthase (EC 2.3.1.1)
  genes: GSVIVT01025529001, GSVIVT01002279001, GSVIVT01002386001, GSVIVT01002665001, GSVIVT01002444001
  Acetyl-CoA + L-Glutamate <=> CoA + H+ + N-Acetyl-L-glutamate
Acetylglutamate kinase (EC 2.7.2.8)
  genes: GSVIVT01035586001
  ATP + N-Acetyl-L-glutamate <=> ADP + n-acetylglutamyl-phosphate
N-acetyl-gamma-glutamyl-phosphate reductase (EC 1.2.1.38)
  genes: GSVIVT01031808001
  NADP + Phosphate + 2-Acetamido-5-oxopentanoate <=> NADPH + H+ + n-acetylglutamyl-phosphate
Acetylornithine deacetylase (EC 3.5.1.16)
  genes: GSVIVT01013167001
  H2O + N-Acetylornithine <=> Acetate + Ornithine
Ornithine carbamoyltransferase (EC 2.1.3.3)
  genes: GSVIVT01009739001
  Ornithine + Carbamoylphosphate <=> Phosphate + H+ + Citrulline
Argininosuccinate synthase (EC 6.3.4.5)
  genes: GSVIVT01008510001
  ATP + L-Aspartate + Citrulline <=> PPi + AMP + H+ + L-Argininosuccinate
Argininosuccinate lyase (EC 4.3.2.1)
  genes: GSVIVT01009181001
  L-Argininosuccinate <=> L-Arginine + Fumarate
Arginase (EC 3.5.3.1)
  genes: GSVIVT01027662001
  H2O + L-Arginine => Ornithine + Urea
Urease (EC 3.5.1.5)
  genes: GSVIVT01010360001
  H2O + 2 H+ + Urea => CO2 + 2 NH3
Acetylornithine aminotransferase (EC 2.6.1.11)
  genes: GSVIVT01020266001, GSVIVT01017522001
  2-Oxoglutarate + N-Acetylornithine <=> L-Glutamate + 2-Acetamido-5-oxopentanoate
Glutamate N-acetyltransferase (EC 2.3.1.35)
  genes: GSVIVT01025529001
  L-Glutamate + N-Acetylornithine <=> Ornithine + N-Acetyl-L-glutamate

PlantSEED subsystem: Arginine metabolism and urea cycle.
Class: Amino acids
MetaCyc pathways covered: L-arginine biosynthesis II (acetyl cycle); L-ornithine biosynthesis I; nitric oxide biosynthesis II (mammals); urea degradation II